A KEGG organism pathway
Organism: Pseudopropionibacterium propionicum (Prokaryotes > Bacteria > Actinomycetota > Arachnia)
The steps and any description are KEGG's general ones. This genome's genes are matched to them by orthology.

Reaction sequence 1:
1) Nitrate => Nitrite. Nitrite + Acceptor + H2O <=> Nitrate + Reduced acceptor (R00798, EC 1.7.99.-). Catalysed by nitrate reductase / nitrite oxidoreductase, alpha subunit: HMPREF9154_0787; nitrate reductase / nitrite oxidoreductase, beta subunit: narH (HMPREF9154_0788); nitrate reductase gamma subunit: narI (HMPREF9154_0790). Alternatively: Nitrate + Hydroquinone <=> Nitrite + Quinone + H2O (R09497, EC 1.7.5.1). Catalysed by nitrate reductase / nitrite oxidoreductase, alpha subunit: HMPREF9154_0787; nitrate reductase / nitrite oxidoreductase, beta subunit: narH; nitrate reductase gamma subunit: narI.
2) Nitrite => Ammonia. Ammonia + 2 H2O + 6 Ferricytochrome c <=> Nitrite + 6 Ferrocytochrome c + 6 H+ (R05712, EC 1.7.2.2). Catalysed by nitrite reductase (cytochrome c-552): nrfA (HMPREF9154_1959); cytochrome c nitrite reductase small subunit: nrfH (HMPREF9154_1960).

Reaction sequence 2 (genes listed for only part of it):
1) Nitrate <=> Nitrite. Reaction R00798 (HMPREF9154_0787, narH, narI), as in step 1 of reaction sequence 1.
2) Nitrite => Nitric oxide. Nitric oxide + H2O + Ferricytochrome c <=> Nitrite + Ferrocytochrome c + H+ (R00783, EC 1.7.2.1). Catalysed by nitrite reductase (NO-forming): HMPREF9154_0825. Alternatively: Nitric oxide + H2O + Oxidized azurin <=> Nitrite + Reduced azurin + H+ (R00785, EC 1.7.2.1). Catalysed by nitrite reductase (NO-forming): HMPREF9154_0825.
3) Nitric oxide => Nitrous oxide. Reaction R00294. No gene is listed for this step.
4) Nitrous oxide => Nitrogen. Reaction R02804. No gene is listed for this step.

Further reactions:
* Ammonia => L-Glutamine. ATP + L-Glutamate + Ammonia <=> ADP + Orthophosphate + L-Glutamine (R00253, EC 6.3.1.2). Catalysed by glutamine synthetase: HMPREF9154_1209, glnA (HMPREF9154_1223), HMPREF9154_2617.
* L-Glutamate <=> Ammonia. L-Glutamate + NADP+ + H2O <=> 2-Oxoglutarate + Ammonia + NADPH + H+ (R00248, EC 1.4.1.4). Catalysed by glutamate dehydrogenase (NADP+): gdhA (HMPREF9154_1115).
* CO2 => HCO3-. HCO3- + H+ <=> CO2 + H2O (R10092, EC 4.2.1.1). Catalysed by carbonic anhydrase: cah (HMPREF9154_1526).

Other genes on the map:
* HMPREF9154_0784: transporter, major facilitator family protein [K02575]
* HMPREF9154_0785: transporter, major facilitator family protein [K02575]

The pathway described above: Nitrogen metabolism - Pseudopropionibacterium propionicum
KEGG pathway ppc00910
Class: Metabolism > Energy metabolism

Modules complete in this genome:
* Dissimilatory nitrate reduction, nitrate => ammonia (M00530)
